(S)-3-hydroxy-3-methylglutaryl-CoA degradation in Psychrobacter luti

Class: Metabolic intermediate metabolism. Proteins placed by automatic annotation (unreviewed entries).

Sub-pathway: acetoacetate from (S)-3-hydroxy-3-methylglutaryl-CoA
Step 1 of 1: hydroxymethylglutaryl-CoA lyase (EC 4.1.3.4). Genes: FHS24_001314 (A0A839TH01)
  (3S)-3-hydroxy-3-methylglutaryl-CoA = acetoacetate + acetyl-CoA [RHEA:24404]
